MapMan bin: Protein biosynthesis > mRNA quality control > Exon Junction complex (EJC) > core components > component Y14
Species: Spirodela polyrhiza
Database: MapMan bin assignment (PLAZA 5.0)
Identifier: 17.3.1.1.3
Parent bin: Protein biosynthesis > mRNA quality control > Exon Junction complex (EJC) > core components

Genes assigned to this bin (1):
- Spipo3G0042900
